Terpenoid backbone biosynthesis - Cytobacillus oceanisediminis
KEGG pathway bon00900
Organism: Cytobacillus oceanisediminis (Prokaryotes > Bacteria > Bacilli > Cytobacillus)
Genes are placed on KEGG's reference pathway by orthology. The organism may not use every step.
Class: Metabolism > Metabolism of terpenoids and polyketides

Terpenoids, also known as isoprenoids, are a large class of natural products consisting of isoprene (C5) units. There are two biosynthetic pathways, the mevalonate pathway and the non-mevalonate pathway or the MEP/DOXP pathway, for the terpenoid building blocks: isopentenyl diphosphate (IPP) and dimethylallyl diphosphate (DMAPP). The action of prenyltransferases then generates higher-order building blocks: geranyl diphosphate (GPP), farsenyl diphosphate (FPP), and geranylgeranyl diphosphate (GGPP), which are the precursors of monoterpenoids (C10), sesquiterpenoids (C15), and diterpenoids (C20), respectively. Condensation of these building blocks gives rise to the precursors of sterols (C30) and carotenoids (C40). The MEP/DOXP pathway is absent in higher animals and fungi, but in green plants the MEP/DOXP and mevalonate pathways co-exist in separate cellular compartments. The MEP/DOXP pathway, operating in the plastids, is responsible for the formation of essential oil monoterpenes and linalyl acetate, some sesquiterpenes, diterpenes, and carotenoids and phytol. The mevalonate pathway, operating in the cytosol, gives rise to triterpenes, sterols, and most sesquiterpenes.

## C5 isoprenoid biosynthesis, non-mevalonate pathway (module M00096, complete in this genome)
(1) D-Glyceraldehyde 3-phosphate + Pyruvate <=> 1-Deoxy-D-xylulose 5-phosphate. Pyruvate + D-Glyceraldehyde 3-phosphate <=> 1-Deoxy-D-xylulose 5-phosphate + CO2 (R05636, EC 2.2.1.7). Catalysed by 1-deoxy-D-xylulose-5-phosphate synthase: A361_20165.
(2) 1-Deoxy-D-xylulose 5-phosphate => 2-C-Methyl-D-erythritol 4-phosphate. 2-C-Methyl-D-erythritol 4-phosphate + NADP+ <=> 1-Deoxy-D-xylulose 5-phosphate + NADPH + H+ (R05688, EC 1.1.1.267). Catalysed by 1-deoxy-D-xylulose-5-phosphate reductoisomerase: A361_09880.
(3) 2-C-Methyl-D-erythritol 4-phosphate => 4-(Cytidine 5'-diphospho)-2-C-methyl-D-erythritol. 2-C-Methyl-D-erythritol 4-phosphate + CTP <=> 4-(Cytidine 5'-diphospho)-2-C-methyl-D-erythritol + Diphosphate (R05633, EC 2.7.7.60). Catalysed by 2-C-methyl-D-erythritol 4-phosphate cytidylyltransferase: A361_00610.
(4) 4-(Cytidine 5'-diphospho)-2-C-methyl-D-erythritol => 2-Phospho-4-(cytidine 5'-diphospho)-2-C-methyl-D-erythritol. 4-(Cytidine 5'-diphospho)-2-C-methyl-D-erythritol + ATP <=> 2-Phospho-4-(cytidine 5'-diphospho)-2-C-methyl-D-erythritol + ADP (R05634, EC 2.7.1.148). Catalysed by 4-diphosphocytidyl-2-C-methyl-D-erythritol kinase: ipk (A361_00300).
(5) 2-Phospho-4-(cytidine 5'-diphospho)-2-C-methyl-D-erythritol => 2-C-Methyl-D-erythritol 2,4-cyclodiphosphate. 2-Phospho-4-(cytidine 5'-diphospho)-2-C-methyl-D-erythritol <=> 2-C-Methyl-D-erythritol 2,4-cyclodiphosphate + CMP (R05637, EC 4.6.1.12). Catalysed by 2-C-methyl-D-erythritol 2,4-cyclodiphosphate synthase: A361_00615.
(6) 2-C-Methyl-D-erythritol 2,4-cyclodiphosphate => 1-Hydroxy-2-methyl-2-butenyl 4-diphosphate. 2-C-Methyl-D-erythritol 2,4-cyclodiphosphate + 2 Reduced ferredoxin <=> 1-Hydroxy-2-methyl-2-butenyl 4-diphosphate + H2O + 2 Oxidized ferredoxin (R08689, EC 1.17.7.1). Catalysed by (E)-4-hydroxy-3-methylbut-2-enyl-diphosphate synthase: A361_20960. Alternatively: 1-Hydroxy-2-methyl-2-butenyl 4-diphosphate + H2O + Oxidized flavodoxin <=> 2-C-Methyl-D-erythritol 2,4-cyclodiphosphate + Reduced flavodoxin (R10859, EC 1.17.7.3). Catalysed by (E)-4-hydroxy-3-methylbut-2-enyl-diphosphate synthase: A361_20960.
(7) 1-Hydroxy-2-methyl-2-butenyl 4-diphosphate => Isopentenyl diphosphate. 1-Hydroxy-2-methyl-2-butenyl 4-diphosphate + 2 Reduced ferredoxin + 2 H+ <=> Isopentenyl diphosphate + 2 Oxidized ferredoxin + H2O (R05884, EC 1.17.7.4). Catalysed by 4-hydroxy-3-methylbut-2-en-1-yl diphosphate reductase: A361_21020.
(8) Isopentenyl diphosphate <=> Dimethylallyl diphosphate (R01123, EC 5.3.3.2). Catalysed by isopentenyl-diphosphate Delta-isomerase: A361_19545.

## C10-C20 isoprenoid biosynthesis, bacteria (module M00364, complete in this genome)
(1) Dimethylallyl diphosphate + Isopentenyl diphosphate => Geranyl diphosphate. Dimethylallyl diphosphate + Isopentenyl diphosphate <=> Diphosphate + Geranyl diphosphate (R01658, EC 2.5.1.1). Catalysed by geranylgeranyl diphosphate synthase, type II: A361_20170.
(2) Geranyl diphosphate + Isopentenyl diphosphate => trans,trans-Farnesyl diphosphate. Geranyl diphosphate + Isopentenyl diphosphate <=> Diphosphate + trans,trans-Farnesyl diphosphate (R02003, EC 2.5.1.10). Catalysed by geranylgeranyl diphosphate synthase, type II: A361_20170.
(3) trans,trans-Farnesyl diphosphate + Isopentenyl diphosphate => Geranylgeranyl diphosphate. trans,trans-Farnesyl diphosphate + Isopentenyl diphosphate <=> Diphosphate + Geranylgeranyl diphosphate (R02061, EC 2.5.1.29). Catalysed by geranylgeranyl diphosphate synthase, type II: A361_20170.

## Further reactions
  Acetyl-CoA <=> Acetoacetyl-CoA. 2 Acetyl-CoA <=> CoA + Acetoacetyl-CoA (R00238, EC 2.3.1.9). Catalysed by acetyl-CoA C-acetyltransferase: A361_07175, A361_14325, A361_14565, A361_19915, A361_25105, A361_26160.
  trans-Anhydromevalonate 5-phosphate => Isopentenyl phosphate. trans-Anhydromevalonate 5-phosphate <=> Isopentenyl phosphate + CO2 (R12895, EC 4.1.1.126). Catalysed by flavin prenyltransferase: A361_12385.
  1-Hydroxy-2-methyl-2-butenyl 4-diphosphate => Dimethylallyl diphosphate. Dimethylallyl diphosphate + 2 Oxidized ferredoxin + H2O <=> 1-Hydroxy-2-methyl-2-butenyl 4-diphosphate + 2 Reduced ferredoxin + 2 H+ (R08210, EC 1.17.7.4). Catalysed by 4-hydroxy-3-methylbut-2-en-1-yl diphosphate reductase: A361_21020.
  trans,trans-Farnesyl diphosphate => di-trans,poly-cis-Undecaprenyl diphosphate. trans,trans-Farnesyl diphosphate + 8 Isopentenyl diphosphate <=> di-trans,poly-cis-Undecaprenyl diphosphate + 8 Diphosphate (R06447, EC 2.5.1.31). Catalysed by undecaprenyl diphosphate synthase: A361_09870.
  trans,trans-Farnesyl diphosphate => all-trans-Heptaprenyl diphosphate. trans,trans-Farnesyl diphosphate + 4 Isopentenyl diphosphate <=> all-trans-Heptaprenyl diphosphate + 4 Diphosphate (R09247, EC 2.5.1.30). Catalysed by heptaprenyl diphosphate synthase component 1: A361_19480; heptaprenyl diphosphate synthase component 2: A361_19470.

## Modules complete in this genome
  C10-C20 isoprenoid biosynthesis, bacteria (M00364)
  C5 isoprenoid biosynthesis, non-mevalonate pathway (M00096)
